Organism: Streptomyces nodosus. Proteins placed by automatic annotation (unreviewed entries).

Other members. Genes: SNOD_34220 (A0A0B5DMM5)

Pathway: methylamine degradation (one-carbon metabolism) in Streptomyces nodosus.
